Synthesis of IPs in the nucleus

Organism: Danio rerio
Source: Reactome R-DRE-1855191; GO: inositol phosphate metabolic process (GO:0043647)

Inferred computationally, by protein orthology, from the curated human pathway; names of forms and residue numbers follow that pathway's proteins.

PMID: 12027805, 17412958, 20359876, 11331907, 16781889, 12223481, 11502751, 16293229, 18355727, 17943301, 10827188

Part of: Inositol phosphate metabolism

Steps, following the curated links (steps without a link are placed after those that make their inputs):

Reaction 1: I(1,4,5)P3 is phosphorylated to I(1,3,4,5)P4 by IPMK in the nucleus
Reaction: IP3 + ATP => ADP + H+ + I(1,3,4,5)P4
Location: nucleoplasm
Catalyst: ipmkb, inositol-1,4,5-trisphosphate 3-kinase activity (EC 2.7.1.127)
Where:
  IP3 = 1D-myo-inositol 1,4,5-trisphosphate(6-)
  I(1,3,4,5)P4 = 1D-myo-inositol 1,3,4,5-tetrakisphosphate(8-)
PMID: 12027805, 12223481, 16293229
Follows, from another pathway: I(1,4,5)P3 transports from the cytosol to the nucleus (in IP3 and IP4 transport between cytosol and nucleus)
Leads to: step 2

Reaction 2: I(1,3,4,5)P4 is phosphorylated to I(1,3,4,5,6)P5 by IPMK in the nucleus
Reaction: I(1,3,4,5)P4 + ATP => ADP + I(1,3,4,5,6)P5
Location: nucleoplasm
Catalyst: ipmkb, inositol-1,3,4,5-tetrakisphosphate 6-kinase activity (EC 2.7.1.151)
Where:
  I(1,3,4,5,6)P5 = myo-inositol 1,3,4,5,6-pentakisphosphate(10-)
PMID: 12027805, 16293229
Follows, from another pathway: I(1,3,4,5)P4 transports from the cytosol to the nucleus (in IP3 and IP4 transport between cytosol and nucleus)
Leads to: step 8, step 5
Leads on, in another pathway, to: I(1,3,4,5,6)P5 transports from the nucleus to the cytosol (in IPs transport between nucleus and cytosol)

Reaction 3: I(1,4,5,6)P4 is phosphorylated to I(1,3,4,5,6)P5 by IPMK in the nucleus
Reaction: I(1,4,5,6)P4 + ATP => ADP + H+ + I(1,3,4,5,6)P5
Location: nucleoplasm
Catalyst: ipmkb, inositol-1,4,5,6-tetrakisphosphate 3-kinase activity (EC 2.7.1.151)
Where:
  I(1,4,5,6)P4 = 1D-myo-inositol 1,4,5,6-tetrakisphosphate(8-)
PMID: 12027805, 16293229
Leads to: step 8, step 5
Leads on, in another pathway, to: I(1,3,4,5,6)P5 transports from the nucleus to the cytosol (in IPs transport between nucleus and cytosol)

Reaction 4: I(1,3,4,6)P4 is phosphorylated to I(1,3,4,5,6)P5 by IPMK in the nucleus
Reaction: I(1,3,4,6)P4 + ATP => ADP + H+ + I(1,3,4,5,6)P5
Location: nucleoplasm
Catalyst: ipmkb, inositol-1,3,4,6-tetrakisphosphate 5-kinase activity (EC 2.7.1.140, 2.7.1.151)
Where:
  I(1,3,4,6)P4 = myo-inositol 1,3,4,6-tetrakisphosphate(8-)
PMID: 12223481, 16293229
Follows, from another pathway: I(1,3,4,6)P4 transports from the cytosol to the nucleus (in IP3 and IP4 transport between cytosol and nucleus)
Leads to: step 8, step 5
Leads on, in another pathway, to: I(1,3,4,5,6)P5 transports from the nucleus to the cytosol (in IPs transport between nucleus and cytosol)

Reaction 5: I(1,3,4,5,6)P5 is phosphorylated to IP6 by IPPK (IP5-2K) in the nucleus
Reaction: I(1,3,4,5,6)P5 + ATP => IP6 + ADP + H+
Location: nucleoplasm
Catalyst: IPPK, inositol-1,3,4,5,6-pentakisphosphate 2-kinase activity (EC 2.7.1.158)
Where:
  IP6 = myo-inositol hexakisphosphate(12-)
PMID: 17705785, 17702752, 12084730
Leads to: step 6

Reaction 6: IP6 is phosphorylated to 5-PP-IP5 by IP6K1/2 in the nucleus
Reaction: IP6 + ATP => 5-PP-IP5 + ADP
Location: nucleoplasm
Catalyst: IP6K1/2, inositol hexakisphosphate kinase activity
Where:
  5-PP-IP5 = 5-diphospho-1D-myo-inositol pentakisphosphate(13-)
  IP6K1/2 = any of IP6K1, ip6k2a
PMID: 17412958, 11502751, 18355727
Follows, from another pathway: IP6 transports from the cytosol to the nucleus (in IP6 and IP7 transport between cytosol and nucleus)
Leads to: step 7
Leads on, in another pathway, to: 5-PP-IP5 transports from the nucleus to the cytosol (in IPs transport between nucleus and cytosol)

Reaction 7: 5-PP-IP5 is phosphorylated to 5-PPP-IP5 by IP6K1/2 in the nucleus
Reaction: 5-PP-IP5 + ATP => ADP + 5-PPP-IP5
Location: nucleoplasm
Catalyst: IP6K1/2, inositol 5-diphosphate pentakisphosphate 5-kinase activity (EC 2.7.1)
Where:
  5-PPP-IP5 = 5-triphospho-1D-myo-inositol 1,2,3,4,6-pentakisphosphate
PMID: 11502751, 18355727

Reaction 8: I(1,3,4,5,6)P5 is phosphorylated to 5-PP-IP4 by IP6K1/2 in the nucleus
Reaction: I(1,3,4,5,6)P5 + ATP => ADP + 5-PP-IP4
Location: nucleoplasm
Catalyst: IP6K1/2, inositol-1,3,4,5,6-pentakisphosphate kinase activity (EC 2.7.4.21)
Where:
  5-PP-IP4 = 5-diphospho-1D-myo-inositol 1,3,4,6-tetrakisphosphate(11-)
PMID: 11502751, 18355727, 10827188
Leads to: step 9
Leads on, in another pathway, to: 5-PP-IP4 transports from the nucleus to the cytosol (in IPs transport between nucleus and cytosol)

Reaction 9: 5-PP-IP4 is phosphorylated to 1,5-(PP)2-IP3 by IP6K1/2 in the nucleus
Reaction: 5-PP-IP4 + ATP => ADP + 1,5-(PP)2-IP3
Location: nucleoplasm
Catalyst: IP6K1/2, diphosphoinositol tetrakisphosphate kinase activity (EC 2.7.1)
Where:
  1,5-(PP)2-IP3 = 1,5-bis(diphospho)-1D-myo-inositol 3,4,6-trisphosphate
PMID: 11502751, 18355727, 10827188

Reaction 10: 1-PP-IP5 is phosphorylated to 1,5-(PP)2-IP4 by IP6K1/2 in the nucleus
Reaction: H+ + 1-PP-IP5 + ATP => ADP + 1,5-(PP)2-IP4
Location: nucleoplasm
Catalyst: IP6K1/2, diphosphoinositol pentakisphosphate kinase activity
Where:
  1-PP-IP5 = 1-diphospho-1D-myo-inositol 2,3,4,5,6-pentakisphosphate(13-)
  1,5-(PP)2-IP4 = 1,5-bis(diphospho)-1D-myo-inositol 2,3,4,6-tetrakisphosphate(13-)
PMID: 17412958, 11502751
Follows, from another pathway: 1/3-PP-IP5 transports from the cytosol to the nucleus (in IP6 and IP7 transport between cytosol and nucleus)
Leads on, in another pathway, to: (PP)2-IP4 transports from the nucleus to the cytosol (in IPs transport between nucleus and cytosol)

Participating genes (4): ip6k1, ip6k2a, ipmkb, ippk